Triacylglycerol degradation in Panthera leo

Class: Glycerolipid metabolism. Proteins placed by automatic annotation (unreviewed entries).

Member: triacylglycerol lipase (EC 3.1.1.3); hormone-sensitive lipase (EC 3.1.1.79). Genes: ENSPLOG00000007057.1 (A0A8C8WWN3)
  a triacylglycerol + H2O = a diacylglycerol + a fatty acid + H(+) [RHEA:12044]
  1-(9Z-octadecenoyl)-glycerol + H2O = glycerol + (9Z)-octadecenoate + H(+) [RHEA:38487]
  1,2,3-tri-(9Z-octadecenoyl)-glycerol + H2O = di-(9Z)-octadecenoylglycerol + (9Z)-octadecenoate + H(+) [RHEA:38575]
  2-(9Z-octadecenoyl)-glycerol + H2O = glycerol + (9Z)-octadecenoate + H(+) [RHEA:38491]
  1,2-di-(9Z-octadecenoyl)-glycerol + (9Z)-octadecenoate + H(+) = 1,2,3-tri-(9Z-octadecenoyl)-glycerol + H2O [RHEA:38379]
  2-(5Z,8Z,11Z,14Z-eicosatetraenoyl)-glycerol + H2O = glycerol + (5Z,8Z,11Z,14Z)-eicosatetraenoate + H(+) [RHEA:26132]
  a monoacylglycerol + H2O = glycerol + a fatty acid + H(+) [RHEA:15245]
  1,3-di-(9Z-octadecenoyl)-glycerol + H2O = 1-(9Z-octadecenoyl)-glycerol + (9Z)-octadecenoate + H(+) [RHEA:39939]
  2,3-di-(9Z)-octadecenoyl-sn-glycerol + H2O = 2-(9Z-octadecenoyl)-glycerol + (9Z)-octadecenoate + H(+) [RHEA:38383]
  1,2-di-(9Z-octadecenoyl)-glycerol + H2O = 2-(9Z-octadecenoyl)-glycerol + (9Z)-octadecenoate + H(+) [RHEA:38659]
  1,2-di-(9Z-octadecenoyl)-glycerol + H2O = (9Z-octadecenoyl)-glycerol + (9Z)-octadecenoate + H(+) [RHEA:38455]
  cholesteryl (9Z-octadecenoate) + H2O = cholesterol + (9Z)-octadecenoate + H(+) [RHEA:33875]
  a diacylglycerol + H2O = a monoacylglycerol + a fatty acid + H(+) [RHEA:32731]
  1-O-hexadecyl-2-acetyl-sn-glycerol + H2O = 1-O-hexadecyl-sn-glycerol + acetate + H(+) [RHEA:38563]
  1,2-di-(9Z-octadecenoyl)-sn-glycerol + H2O = (9Z-octadecenoyl)-glycerol + (9Z)-octadecenoate + H(+) [RHEA:39935]
  all-trans-retinyl hexadecanoate + H2O = all-trans-retinol + hexadecanoate + H(+) [RHEA:13933]
Member: triacylglycerol lipase (EC 3.1.1.3); hormone-sensitive lipase (EC 3.1.1.79). Genes: ENSPLOG00000007057.1 (A0A8C8WUT1)
  a triacylglycerol + H2O = a diacylglycerol + a fatty acid + H(+) [RHEA:12044]
  1-(9Z-octadecenoyl)-glycerol + H2O = glycerol + (9Z)-octadecenoate + H(+) [RHEA:38487]
  1,2,3-tri-(9Z-octadecenoyl)-glycerol + H2O = di-(9Z)-octadecenoylglycerol + (9Z)-octadecenoate + H(+) [RHEA:38575]
  2-(9Z-octadecenoyl)-glycerol + H2O = glycerol + (9Z)-octadecenoate + H(+) [RHEA:38491]
  1,2-di-(9Z-octadecenoyl)-glycerol + (9Z)-octadecenoate + H(+) = 1,2,3-tri-(9Z-octadecenoyl)-glycerol + H2O [RHEA:38379]
  2-(5Z,8Z,11Z,14Z-eicosatetraenoyl)-glycerol + H2O = glycerol + (5Z,8Z,11Z,14Z)-eicosatetraenoate + H(+) [RHEA:26132]
  1,2-di-(9Z-octadecenoyl)-glycerol + H2O = (9Z-octadecenoyl)-glycerol + (9Z)-octadecenoate + H(+) [RHEA:38455]
  1-O-hexadecyl-2-acetyl-sn-glycerol + H2O = 1-O-hexadecyl-sn-glycerol + acetate + H(+) [RHEA:38563]
  1,3-di-(9Z-octadecenoyl)-glycerol + H2O = 1-(9Z-octadecenoyl)-glycerol + (9Z)-octadecenoate + H(+) [RHEA:39939]
  2,3-di-(9Z)-octadecenoyl-sn-glycerol + H2O = 2-(9Z-octadecenoyl)-glycerol + (9Z)-octadecenoate + H(+) [RHEA:38383]
  1,2-di-(9Z-octadecenoyl)-glycerol + H2O = 2-(9Z-octadecenoyl)-glycerol + (9Z)-octadecenoate + H(+) [RHEA:38659]
  a diacylglycerol + H2O = a monoacylglycerol + a fatty acid + H(+) [RHEA:32731]
  cholesteryl (9Z-octadecenoate) + H2O = cholesterol + (9Z)-octadecenoate + H(+) [RHEA:33875]
  a monoacylglycerol + H2O = glycerol + a fatty acid + H(+) [RHEA:15245]
  all-trans-retinyl hexadecanoate + H2O = all-trans-retinol + hexadecanoate + H(+) [RHEA:13933]
  1,2-di-(9Z-octadecenoyl)-sn-glycerol + H2O = (9Z-octadecenoyl)-glycerol + (9Z)-octadecenoate + H(+) [RHEA:39935]
